MapMan bin: RNA processing > organelle machinery > RNA modification > C-to-U RNA editing
Species: Punica granatum
Database: MapMan bin assignment (PLAZA 5.0)
Identifier: 16.11.3.3
Parent bin: RNA processing > organelle machinery > RNA modification
Child terms with annotated genes: RNA processing > organelle machinery > RNA modification > C-to-U RNA editing > RNA editing factor (MORF) (5); RNA processing > organelle machinery > RNA modification > C-to-U RNA editing > RNA editing factor (ORRM) (6); RNA processing > organelle machinery > RNA modification > C-to-U RNA editing > RNA editing factor (OZ) (4); RNA processing > organelle machinery > RNA modification > C-to-U RNA editing > PPR-type RNA editing factor activities (57); RNA processing > organelle machinery > RNA modification > C-to-U RNA editing > RNA editing co-factor (WTG1) (1)

RNA processing > organelle machinery > RNA modification > C-to-U RNA editing > RNA editing factor (MORF) (5):
- PGR031G0895
- PGR042G1673
- PGR042G2219
- PGR044G2557
- PGR083G0905

RNA processing > organelle machinery > RNA modification > C-to-U RNA editing > RNA editing factor (ORRM) (6):
- PGR004G0745
- PGR004G2423
- PGR031G2783
- PGR044G2274
- PGR142G0464
- PGR142G2815

RNA processing > organelle machinery > RNA modification > C-to-U RNA editing > RNA editing factor (OZ) (4):
- PGR042G0732
- PGR083G0787
- PGR083G1232
- PGR102G2523

RNA processing > organelle machinery > RNA modification > C-to-U RNA editing > PPR-type RNA editing factor activities (57):
- PGR004G0285
- PGR004G0550
- PGR004G0945
- PGR004G1295
- PGR004G1382
- PGR004G1873
- PGR004G2555
- PGR031G0237
- PGR031G1598
- PGR031G1857
- PGR031G1898
- PGR031G2533
- PGR031G3173
- PGR031G3212
- PGR031G3215
- PGR042G0138
- PGR042G0145
- PGR042G0821
- PGR042G0891
- PGR042G2216
- PGR042G2334
- PGR044G0521
- PGR044G0605
- PGR044G0810
- PGR044G1732
- PGR044G2513
- PGR044G2592
- PGR058G0002
- PGR083G0223
- PGR083G1045
- PGR083G1093
- PGR083G1609
- PGR083G1833
- PGR083G2601
- PGR083G2651
- PGR083G2871
- PGR102G1649
- PGR102G1769
- PGR102G1810
- PGR102G1930
- PGR102G2228
- PGR102G2566
- PGR119G0122
- PGR119G1445
- PGR119G1889
- PGR119G1909
- PGR129G0013
- PGR142G0015
- PGR142G0418
- PGR142G1477
- PGR142G2230
- PGR142G2842
- PGR142G3401
- PGR142G3604
- PGR142G3618
- PGR142G3999
- PGR142G4157

RNA processing > organelle machinery > RNA modification > C-to-U RNA editing > RNA editing co-factor (WTG1) (1):
- PGR042G1168
